S-adenosyl-L-methionine biosynthesis in Legionella antarctica

Class: Amino-acid biosynthesis. Proteins placed by automatic annotation (unreviewed entries).

Sub-pathway: S-adenosyl-L-methionine from L-methionine
Step 1 of 1: methionine adenosyltransferase (EC 2.5.1.6). Genes: metK (TUM19329_26900, A0A6F8T793)
  L-methionine + ATP + H2O = S-adenosyl-L-methionine + phosphate + diphosphate [RHEA:21080]
